Organism: Beta vulgaris subsp. vulgaris
Source: MapMan bin assignment (MapMan store resource 534)

Genes assigned to this bin (1):
- bv9_224430_ztmi

MapMan bin: Protein biosynthesis > organelle machinery > plastidial ribosome biogenesis > rRNA maturation > 16S-rRNA maturation factor (RBF1)
Identifier: 17.6.2.1.8
Parent bin: Protein biosynthesis > organelle machinery > plastidial ribosome biogenesis > rRNA maturation
